Methionine biosynthesis in Ornithobacterium rhinotracheale DSM 15997

Genome GCF_000265465.1 (Bacteroidota); 1 of 10 orthologous groups present.

- MetK, S-adenosylmethionine synthetase (COG0192; EC 2.5.1.6): ORNRH_RS01455 (WP_014790143.1, 418 aa)
  L-methionine + ATP + H2O = S-adenosyl-L-methionine + phosphate + diphosphate
Not found in this genome: ThrA (COG0460), MetA (COG1897), MetC (COG0626), MET2 (COG2021), MET17 (COG2873), MetE (COG0620), MetH1 (COG0646), MetH2 (COG1410), MetK2 (COG1812)
